A KEGG organism pathway
Organism: Aspergillus puulaauensis (Eukaryotes > Fungi > Ascomycetes > Eurotiomycetes)
Genes are placed on KEGG's reference pathway by orthology. The organism may not use every step.

Reaction sequence 1
1) Acetyl-CoA + Oxaloacetate <=> Citrate. Citrate + CoA <=> Acetyl-CoA + H2O + Oxaloacetate (R00351, EC 2.3.3.1, 2.3.3.5). Catalysed by citrate synthase: CIT1 (APUU_60567S), APUU_80349S; 2-methylcitrate synthase: APUU_10599S.
2) Citrate <=> Isocitrate. Citrate <=> cis-Aconitate + H2O (R01325, EC 4.2.1.3). Catalysed by aconitate hydratase: APUU_10081S, ACO1_2 (APUU_40867A). Then: Isocitrate <=> cis-Aconitate + H2O (R01900, EC 4.2.1.3). Catalysed by aconitate hydratase: APUU_10081S, ACO1_2. Alternatively: Citrate <=> Isocitrate (R01324, EC 4.2.1.3). Catalysed by aconitate hydratase: APUU_10081S, ACO1_2.
3) Isocitrate => 2-Oxoglutarate. Isocitrate + NADP+ <=> Oxalosuccinate + NADPH + H+ (R01899, EC 1.1.1.42). Catalysed by isocitrate dehydrogenase: IDP1 (APUU_30549S). Then: Oxalosuccinate <=> 2-Oxoglutarate + CO2 (R00268, EC 1.1.1.42). Catalysed by isocitrate dehydrogenase: IDP1. Alternatively: Isocitrate + NADP+ <=> 2-Oxoglutarate + CO2 + NADPH + H+ (R00267, EC 1.1.1.42). Catalysed by isocitrate dehydrogenase: IDP1. Alternatively: Isocitrate + NAD+ <=> 2-Oxoglutarate + CO2 + NADH + H+ (R00709, EC 1.1.1.41). Catalysed by isocitrate dehydrogenase (NAD+): IDH1 (APUU_41180A), IDH2 (APUU_50783A).
4) 2-Oxoglutarate + Enzyme N6-(lipoyl)lysine => [Dihydrolipoyllysine-residue succinyltransferase] S-succinyldihydrolipoyllysine. 2-Oxoglutarate + Thiamin diphosphate <=> 3-Carboxy-1-hydroxypropyl-ThPP + CO2 (R00621, EC 1.2.4.2). Catalysed by 2-oxoglutarate dehydrogenase E1 component: KGD1_1 (APUU_40649S), KGD1_2 (APUU_40930A). Then: 3-Carboxy-1-hydroxypropyl-ThPP + Enzyme N6-(lipoyl)lysine <=> [Dihydrolipoyllysine-residue succinyltransferase] S-succinyldihydrolipoyllysine + Thiamin diphosphate (R03316, EC 1.2.4.2). Catalysed by 2-oxoglutarate dehydrogenase E1 component: KGD1_1, KGD1_2. Alternatively: 2-Oxoglutarate + Enzyme N6-(lipoyl)lysine <=> [Dihydrolipoyllysine-residue succinyltransferase] S-succinyldihydrolipoyllysine + CO2 (R01700, EC 1.2.4.2). Catalysed by 2-oxoglutarate dehydrogenase E1 component: KGD1_1, KGD1_2.
5) [Dihydrolipoyllysine-residue succinyltransferase] S-succinyldihydrolipoyllysine <=> Succinyl-CoA + Enzyme N6-(dihydrolipoyl)lysine. Succinyl-CoA + Enzyme N6-(dihydrolipoyl)lysine <=> CoA + [Dihydrolipoyllysine-residue succinyltransferase] S-succinyldihydrolipoyllysine (R02570, EC 2.3.1.61). Catalysed by 2-oxoglutarate dehydrogenase E2 component (dihydrolipoamide succinyltransferase): KGD2_1 (APUU_31508A), KGD2_2 (APUU_40648S).
6) Enzyme N6-(dihydrolipoyl)lysine <=> Enzyme N6-(lipoyl)lysine. Enzyme N6-(dihydrolipoyl)lysine + NAD+ <=> Enzyme N6-(lipoyl)lysine + NADH + H+ (R07618, EC 1.8.1.4). Catalysed by dihydrolipoyl dehydrogenase: LPD1 (APUU_70794S).
7) Succinyl-CoA <=> Succinate. GTP + Succinate + CoA <=> GDP + Orthophosphate + Succinyl-CoA (R00432, EC 6.2.1.4). Catalysed by succinyl-CoA synthetase alpha subunit: TCA8 (APUU_20631S), APUU_50547A, APUU_61438S; succinyl-CoA synthetase beta subunit: APUU_61437A, TCA9 (APUU_80662S). Alternatively: ITP + Succinate + CoA <=> IDP + Orthophosphate + Succinyl-CoA (R00727, EC 6.2.1.4). Catalysed by succinyl-CoA synthetase alpha subunit: TCA8, APUU_50547A, APUU_61438S; succinyl-CoA synthetase beta subunit: APUU_61437A, TCA9.
8) Succinate <=> Fumarate. Quinone + Succinate <=> Hydroquinone + Fumarate (R02164, EC 1.3.5.1). Catalysed by succinate dehydrogenase (ubiquinone) flavoprotein subunit: SDH1 (APUU_30639S); succinate dehydrogenase (ubiquinone) iron-sulfur subunit: SDH2 (APUU_20674S); succinate dehydrogenase (ubiquinone) cytochrome b560 subunit: APUU_20405S; succinate dehydrogenase (ubiquinone) membrane anchor subunit: SDH4 (APUU_50912A).
9) Fumarate <=> (S)-Malate. (S)-Malate <=> Fumarate + H2O (R01082, EC 4.2.1.2). Catalysed by fumarate hydratase, class II: FUM1 (APUU_10445A).
10) (S)-Malate <=> Oxaloacetate. (S)-Malate + NAD+ <=> Oxaloacetate + NADH + H+ (R00342, EC 1.1.1.37). Catalysed by malate dehydrogenase: APUU_10788S, MDH1 (APUU_70235A).

Reaction sequence 2
1) Pyruvate + Thiamin diphosphate => 2-(alpha-Hydroxyethyl)thiamine diphosphate. Pyruvate + Thiamin diphosphate <=> 2-(alpha-Hydroxyethyl)thiamine diphosphate + CO2 (R00014, EC 1.2.4.1). Catalysed by pyruvate dehydrogenase E1 component subunit alpha: APUU_20981A, PDA1 (APUU_41275S); pyruvate dehydrogenase E1 component subunit beta: PDB1 (APUU_50284S).
2) 2-(alpha-Hydroxyethyl)thiamine diphosphate + Enzyme N6-(lipoyl)lysine <=> [Dihydrolipoyllysine-residue acetyltransferase] S-acetyldihydrolipoyllysine + Thiamin diphosphate (R03270, EC 1.2.4.1). Catalysed by pyruvate dehydrogenase E1 component subunit alpha: APUU_20981A, PDA1; pyruvate dehydrogenase E1 component subunit beta: PDB1.
3) [Dihydrolipoyllysine-residue acetyltransferase] S-acetyldihydrolipoyllysine <=> Acetyl-CoA + Enzyme N6-(dihydrolipoyl)lysine. Acetyl-CoA + Enzyme N6-(dihydrolipoyl)lysine <=> CoA + [Dihydrolipoyllysine-residue acetyltransferase] S-acetyldihydrolipoyllysine (R02569, EC 2.3.1.12). Catalysed by pyruvate dehydrogenase E2 component (dihydrolipoyllysine-residue acetyltransferase): LAT1 (APUU_70238A).
  Alternative to steps 1-3: Pyruvate => Acetyl-CoA. Pyruvate + CoA + NAD+ <=> Acetyl-CoA + CO2 + NADH + H+ (R00209, EC 1.2.1.104). Catalysed by pyruvate dehydrogenase E1 component subunit alpha: APUU_20981A, PDA1; pyruvate dehydrogenase E1 component subunit beta: PDB1; dihydrolipoyl dehydrogenase: LPD1; pyruvate dehydrogenase E2 component (dihydrolipoyllysine-residue acetyltransferase): LAT1.
4) Enzyme N6-(dihydrolipoyl)lysine <=> Enzyme N6-(lipoyl)lysine. Reaction R07618 (LPD1), as in step 6 of reaction sequence 1.

Further reactions
  Acetyl-CoA + Oxaloacetate <=> Citrate. ATP + Citrate + CoA <=> ADP + Orthophosphate + Acetyl-CoA + Oxaloacetate (R00352, EC 2.3.3.8). Catalysed by ATP citrate (pro-S)-lyase: ACL2 (APUU_20841A), ACL1 (APUU_20842S).
  Oxaloacetate => Phosphoenolpyruvate. ATP + Oxaloacetate <=> ADP + Phosphoenolpyruvate + CO2 (R00341, EC 4.1.1.49). Catalysed by phosphoenolpyruvate carboxykinase (ATP): PCK1 (APUU_21144S).
  Pyruvate => Oxaloacetate. ATP + Pyruvate + HCO3- <=> ADP + Orthophosphate + Oxaloacetate (R00344, EC 6.4.1.1). Catalysed by pyruvate carboxylase: APUU_70669S.

This pathway is Citrate cycle (TCA cycle) - Aspergillus puulaauensis.
KEGG pathway apuu00020
Class: Metabolism > Carbohydrate metabolism

Modules complete in this genome
  Citrate cycle, first carbon oxidation, oxaloacetate => 2-oxoglutarate (M00010)
  Citrate cycle, second carbon oxidation, 2-oxoglutarate => oxaloacetate (M00011)
  Gluconeogenesis, oxaloacetate => fructose-6P (M00003)
  Citrate cycle (TCA cycle, Krebs cycle) (M00009)
  Pyruvate oxidation, pyruvate => acetyl-CoA (M00307)
